Organism: Babjeviella inositovora NRRL Y-12698. Proteins placed by automatic annotation (unreviewed entries).

Sub-pathway: L-alpha-aminoadipate from 2-oxoglutarate
Step 1 of 5: homocitrate synthase (EC 2.3.3.14). Genes: BABINDRAFT_162663 (A0A1E3QLB6), BABINDRAFT_159132 (A0A1E3QY41)
  acetyl-CoA + 2-oxoglutarate + H2O = (2R)-homocitrate + CoA + H(+) [RHEA:12929]
Step 3 of 5: homoaconitate hydratase (EC 4.2.1.36). Genes: BABINDRAFT_159849 (A0A1E3QV78)
  (2R,3S)-homoisocitrate = cis-homoaconitate + H2O [RHEA:15485]

Sub-pathway: L-lysine from L-alpha-aminoadipate (fungal route)
Step 1 of 3: L-2-aminoadipate reductase (EC 1.2.1.95); L-aminoadipate-semialdehyde dehydrogenase (EC 1.2.1.31). Genes: BABINDRAFT_162428 (A0A1E3QM14)
  (S)-2-amino-6-oxohexanoate + AMP + diphosphate + NADP(+) = L-2-aminoadipate + NADPH + ATP + H(+) [RHEA:46936]
  (S)-2-amino-6-oxohexanoate + NADP(+) + H2O = L-2-aminoadipate + NADPH + 2 H(+) [RHEA:12304]
  (S)-2-amino-6-oxohexanoate + NAD(+) + H2O = L-2-aminoadipate + NADH + 2 H(+) [RHEA:12308]
Step 3 of 3: saccharopine dehydrogenase (NAD(+), L-lysine-forming) (EC 1.5.1.7). Genes: BABINDRAFT_39323 (A0A1E3QLM0)
  L-saccharopine + NAD(+) + H2O = L-lysine + 2-oxoglutarate + NADH + H(+) [RHEA:12440]

Pathway: L-lysine biosynthesis via AAA pathway (amino-acid biosynthesis) in Babjeviella inositovora NRRL Y-12698.
